Organism: Clytia hemisphaerica. Proteins placed by automatic annotation (unreviewed entries).

Sub-pathway: (S)-dihydroorotate from bicarbonate
Step 2 of 3: aspartate carbamoyltransferase (EC 2.1.3.2). Genes: A0A069DUV9
  carbamoyl phosphate + L-aspartate = N-carbamoyl-L-aspartate + phosphate + H(+) [RHEA:20013]
Step 2 of 3: aspartate carbamoyltransferase (EC 2.1.3.2); carbamoyl-phosphate synthase (glutamine-hydrolyzing) (EC 6.3.5.5); carbamoyl-phosphate synthase (ammonia) (EC 6.3.4.16). Genes: CLYHEMG021501 (A0A7M6DQ63)
  carbamoyl phosphate + L-aspartate = N-carbamoyl-L-aspartate + phosphate + H(+) [RHEA:20013]
  hydrogencarbonate + L-glutamine + 2 ATP + H2O = carbamoyl phosphate + L-glutamate + 2 ADP + phosphate + 2 H(+) [RHEA:18633]
  hydrogencarbonate + NH4(+) + 2 ATP = carbamoyl phosphate + 2 ADP + phosphate + 2 H(+) [RHEA:18029]

Sub-pathway: orotate from (S)-dihydroorotate (quinone route)
Step 1 of 1: dihydroorotate dehydrogenase (quinone) (EC 1.3.5.2). Genes: CLYHEMG006663 (A0A7M5UYY9)
  (S)-dihydroorotate + a quinone = orotate + a quinol [RHEA:30187]

Sub-pathway: UMP from orotate
Step 2 of 2: orotidine-5'-phosphate decarboxylase (EC 4.1.1.23); orotate phosphoribosyltransferase (EC 2.4.2.10). Genes: CLYHEMG020692 (A0A7M5XBP9)
  orotidine 5'-phosphate + H(+) = UMP + CO2 [RHEA:11596]
  orotidine 5'-phosphate + diphosphate = orotate + 5-phospho-alpha-D-ribose 1-diphosphate [RHEA:10380]

Not placed at a step:
Member: dihydropyrimidine dehydrogenase (NADP(+)) (EC 1.3.1.2). Genes: CLYHEMG022966 (A0A7M5XK40)
  5,6-dihydrouracil + NADP(+) = uracil + NADPH + H(+) [RHEA:18093]

Pathway: UMP biosynthesis via de novo pathway (pyrimidine metabolism) in Clytia hemisphaerica.
